One subsystem of EMBL GEMs Thiothrix eikelboomii ATCC 49788, a genome-scale metabolic model of Thiothrix eikelboomii ATCC 49788: 14 reactions and 15 genes.
The model file names no subsystems; reactions are grouped by the subsystem or pathway that their identifiers have in BiGG, VMH, KEGG or MetaCyc, so a group may be only a fragment of its pathway.

1. Adenosylhomocysteinase, EC 3.3.1.1
   S-Adenosyl-L-homocysteine + H2O <=> Adenosine + L-Homocysteine  (cytosol)
   Genes: WP_078921696.1

2. Methionine synthase, EC 2.1.1.13
   5-Methyltetrahydrofolate + L-Homocysteine => H+ + L-Methionine + 5,6,7,8-Tetrahydrofolate  (cytosol)
   Genes: WP_078920923.1 or WP_078920931.1 or WP_078923858.1

3. Methionine adenosyltransferase, EC 2.5.1.6
   ATP + H2O + L-Methionine => S-Adenosyl-L-methionine + Phosphate + Diphosphate  (cytosol)
   Genes: WP_078921697.1

4. Methionine g lyase, EC 4.4.1.11
   H2O + L-Methionine => 2-Oxobutanoate + Ammonium + Methanethiol  (cytosol)
   Genes: WP_078922489.1

5. Methionine oxidation (spontaneous)
   Hydrogen peroxide + L-Methionine => H2O + L-Methionine Sulfoxide  (cytosol)
   Genes: none (spontaneous)

6. L-methionine-S-oxide reductase, EC 1.8.4.14
   L-Methionine Sulfoxide + Reduced thioredoxin => H2O + L-Methionine + Oxidized thioredoxin  (cytosol)
   Genes: WP_078922141.1 or (WP_078920685.1 and WP_078922141.1) or (WP_078921085.1 and WP_078922141.1) or (WP_078922003.1 and WP_078922141.1)

7. Methionine oxidation 2 (spontaneous)
   Hydrogen peroxide + L-Methionine => H2O + L-methionine-R-sulfoxide  (cytosol)
   Genes: none (spontaneous)

8. L-methionine-R-sulfoxide reductase, EC 1.8.4.14
   L-methionine-R-sulfoxide + Reduced thioredoxin => H2O + L-Methionine + Oxidized thioredoxin  (cytosol)
   Genes: WP_078922142.1 or (WP_078920685.1 and WP_078922142.1) or (WP_078921085.1 and WP_078922142.1) or (WP_078922003.1 and WP_078922142.1)

9. METS, EC 2.1.1.13
   5-Methyltetrahydrofolate + L-Homocysteine => L-Methionine + 5,6,7,8-Tetrahydrofolate  (cytosol)
   Genes: WP_078923858.1

10. Cystathionine b-lyase, EC 4.4.1.8
   L-Cystathionine + H2O => L-Homocysteine + Ammonium + Pyruvate  (cytosol)
   Genes: WP_078923889.1 or WP_078924080.1

11. Homoserine O trans acetylase, EC 2.3.1.31
   Acetyl-CoA + L-Homoserine <=> CoA + O Acetyl L homoserine  (cytosol)
   Genes: WP_078924080.1

12. O acetylhomoserine  thiol  lyase, EC 2.5.1.49
   Hydrogen sulfide + O Acetyl L homoserine => Acetate + H+ + L-Homocysteine  (cytosol)
   Genes: WP_078921963.1 or WP_078924080.1

13. Homoserine O-succinyltransferase, EC 2.3.1.46
   L-Homoserine + Succinyl-CoA => CoA + O-Succinyl-L-homoserine  (cytosol)
   Genes: WP_078922831.1

14. O-succinylhomoserine lyase (H2S), EC 2.5.1.48
   Hydrogen sulfide + O-Succinyl-L-homoserine => H+ + L-Homocysteine + Succinate  (cytosol)
   Genes: WP_078924080.1

Genes: WP_078921696.1, WP_078921963.1, WP_078924080.1, WP_078923889.1, WP_078922831.1, WP_078921697.1, WP_078922489.1, WP_078920923.1, WP_078920931.1, WP_078923858.1, WP_078922141.1, WP_078920685.1, WP_078921085.1, WP_078922003.1, WP_078922142.1

Subsystem: Methionine Metabolism